Organism: Tripterygium wilfordii
Source: MapMan bin assignment (PLAZA 5.0)

Genes assigned to this bin (2):
- TWI34G1843
- TWI32G0792

MapMan bin: RNA processing > pre-mRNA splicing > spliceosome-associated non-snRNP factor activities > SMU splicing factor complex > component SMU2
Identifier: 16.2.6.10.2
Parent bin: RNA processing > pre-mRNA splicing > spliceosome-associated non-snRNP factor activities > SMU splicing factor complex
